Protoporphyrin-IX biosynthesis in Schwartzia succinivorans DSM 10502

Class: Porphyrin-containing compound metabolism. Proteins placed by automatic annotation (unreviewed entries).

Sub-pathway: 5-aminolevulinate from L-glutamyl-tRNA(Glu)
Step 1 of 2: glutamyl-tRNA reductase (EC 1.2.1.70). Genes: hemA (SAMN02745190_00062, A0A1M4SAU5)
  (S)-4-amino-5-oxopentanoate + tRNA(Glu) + NADP(+) = L-glutamyl-tRNA(Glu) + NADPH + H(+) [RHEA:12344]
Step 2 of 2: glutamate-1-semialdehyde 2,1-aminomutase (EC 5.4.3.8). Genes: hemL (SAMN02745190_00066, A0A1M4SB37)
  (S)-4-amino-5-oxopentanoate = 5-aminolevulinate [RHEA:14265]

Sub-pathway: coproporphyrinogen-III from 5-aminolevulinate
Step 1 of 4: porphobilinogen synthase (EC 4.2.1.24). Genes: SAMN02745190_00065 (A0A1M4SB62)
  2 5-aminolevulinate = porphobilinogen + 2 H2O + H(+) [RHEA:24064]
